Coenzyme A biosynthesis in Ligilactobacillus ruminis ATCC 27782

Class: Cofactor biosynthesis. Proteins placed by automatic annotation (unreviewed entries).

Sub-pathway: CoA from (R)-pantothenate
Step 1 of 5: pantothenate kinase (EC 2.7.1.33). Genes: coaA (LRC_18230, G2SMD8)
  (R)-pantothenate + ATP = (R)-4'-phosphopantothenate + ADP + H(+) [RHEA:16373]
Step 3 of 5: phosphopantothenoylcysteine decarboxylase (EC 4.1.1.36); phosphopantothenate--cysteine ligase (CTP) (EC 6.3.2.5). Genes: coaBC (LRC_12230, G2SPG9)
  N-[(R)-4-phosphopantothenoyl]-L-cysteine + H(+) = (R)-4'-phosphopantetheine + CO2 [RHEA:16793]
  (R)-4'-phosphopantothenate + L-cysteine + CTP = N-[(R)-4-phosphopantothenoyl]-L-cysteine + CMP + diphosphate + H(+) [RHEA:19397]
Step 4 of 5: pantetheine-phosphate adenylyltransferase (EC 2.7.7.3). Genes: coaD (LRC_12600, G2SPR5)
  (R)-4'-phosphopantetheine + ATP + H(+) = 3'-dephospho-CoA + diphosphate [RHEA:19801]
Step 5 of 5: dephospho-CoA kinase (EC 2.7.1.24). Genes: coaE (LRC_10870, G2SP43)
  3'-dephospho-CoA + ATP = ADP + CoA + H(+) [RHEA:18245]
